O-Antigen nucleotide sugar biosynthesis - Mesorhizobium amorphae
KEGG pathway mamo00541
Organism: Mesorhizobium amorphae (Prokaryotes > Bacteria > Alphaproteobacteria > Mesorhizobium)
The steps and any description are KEGG's general ones. This genome's genes are matched to them by orthology.
Class: Metabolism > Glycan biosynthesis and metabolism

dTDP-L-Rha biosynthesis, Glc-1P => dTDP-L-Rha (module M00793, complete in this genome):
Step 1: D-Glucose 1-phosphate => dTDP-glucose. dTTP + D-Glucose 1-phosphate <=> Diphosphate + dTDP-glucose (R02328, EC 2.7.7.24). Catalysed by glucose-1-phosphate thymidylyltransferase: A6B35_12050.
Step 2: dTDP-glucose => dTDP-4-oxo-6-deoxy-D-glucose. dTDP-glucose <=> dTDP-4-oxo-6-deoxy-D-glucose + H2O (R06513, EC 4.2.1.46). Catalysed by dTDP-glucose 4,6-dehydratase: A6B35_12060, A6B35_21890.
Step 3: dTDP-4-oxo-6-deoxy-D-glucose <=> dTDP-4-dehydro-beta-L-rhamnose (R06514, EC 5.1.3.13). Catalysed by dTDP-4-dehydrorhamnose 3,5-epimerase: A6B35_06785, A6B35_12055, A6B35_12115, A6B35_17525.
Step 4: dTDP-4-dehydro-beta-L-rhamnose => dTDP-L-rhamnose. dTDP-L-rhamnose + NADP+ <=> dTDP-4-dehydro-beta-L-rhamnose + NADPH + H+ (R02777, EC 1.1.1.133). Catalysed by dTDP-4-dehydrorhamnose reductase: A6B35_12065.

GDP-L-Fuc biosynthesis, GDP-Man => GDP-L-Fuc (module M01016, complete in this genome):
Step 1: GDP-mannose => GDP-4-dehydro-6-deoxy-D-mannose. GDP-mannose <=> GDP-4-dehydro-6-deoxy-D-mannose + H2O (R00888, EC 4.2.1.47). Catalysed by GDPmannose 4,6-dehydratase: A6B35_28040.
Step 2: GDP-4-dehydro-6-deoxy-D-mannose => GDP-L-fucose. GDP-L-fucose + NADP+ <=> GDP-4-dehydro-6-deoxy-D-mannose + NADPH + H+ (R05692, EC 1.1.1.271). Catalysed by GDP-L-fucose synthase: A6B35_28035.

CDP-Abe biosynthesis, Glc-1P => CDP-Abe (module M01030, partly present):
Step 1: D-Glucose 1-phosphate <=> CDP-glucose. CTP + D-Glucose 1-phosphate <=> Diphosphate + CDP-glucose (R00956, EC 2.7.7.33). Catalysed by glucose-1-phosphate cytidylyltransferase: A6B35_12105.
Step 2: CDP-glucose => CDP-4-dehydro-6-deoxy-D-glucose. CDP-glucose <=> CDP-4-dehydro-6-deoxy-D-glucose + H2O (R02426, EC 4.2.1.45). Catalysed by CDP-glucose 4,6-dehydratase: A6B35_12110.
Step 3: CDP-4-dehydro-6-deoxy-D-glucose => CDP-4-dehydro-3,6-dideoxy-D-glucose. Reaction R03391 or R03392. No gene is listed for this step.
Step 4: CDP-4-dehydro-3,6-dideoxy-D-glucose => CDP-abequose. Reaction R08711. No gene is listed for this step.

UDP-GalNAcA biosynthesis, UDP-GlcNAc => UDP-GalNAcA (module M01036, partly present):
Step 1: UDP-N-acetyl-alpha-D-glucosamine => UDP-N-acetyl-2-amino-2-deoxy-D-glucuronate. UDP-N-acetyl-alpha-D-glucosamine + 2 NAD+ + H2O <=> UDP-N-acetyl-2-amino-2-deoxy-D-glucuronate + 2 NADH + 2 H+ (R00421, EC 1.1.1.136). Catalysed by UDP-N-acetyl-D-glucosamine/UDP-N-acetyl-D-galactosamine dehydrogenase: A6B35_27185.
Step 2: UDP-N-acetyl-2-amino-2-deoxy-D-glucuronate <=> UDP-N-acetyl-D-galactosaminuronic acid. Reaction R08706. No gene is listed for this step.
Step 3: From the substrate of step 1: UDP-N-acetyl-alpha-D-glucosamine => UDP-N-acetyl-D-galactosamine. Reaction R00418. No gene is listed for this step.
Step 4: UDP-N-acetyl-D-galactosamine => UDP-N-acetyl-D-galactosaminuronic acid. UDP-N-acetyl-D-galactosamine + 2 NAD+ + H2O <=> UDP-N-acetyl-D-galactosaminuronic acid + 2 NADH + 2 H+ (R06894, EC 1.1.1.-). Catalysed by UDP-N-acetyl-D-glucosamine/UDP-N-acetyl-D-galactosamine dehydrogenase: A6B35_27185.

Further reactions:
- UDP-glucose => UDP-glucuronate. UDP-glucose + H2O + 2 NAD+ <=> UDP-glucuronate + 2 NADH + 2 H+ (R00286, EC 1.1.1.22). Catalysed by UDPglucose 6-dehydrogenase: A6B35_06545.
- D-Glucose 1-phosphate <=> UDP-glucose. UTP + D-Glucose 1-phosphate <=> Diphosphate + UDP-glucose (R00289, EC 2.7.7.9). Catalysed by UTP--glucose-1-phosphate uridylyltransferase: A6B35_06595, A6B35_27920.
- N-Acetyl-alpha-D-glucosamine 1-phosphate => UDP-N-acetyl-alpha-D-glucosamine. UTP + N-Acetyl-alpha-D-glucosamine 1-phosphate <=> Diphosphate + UDP-N-acetyl-alpha-D-glucosamine (R00416, EC 2.7.7.23). Catalysed by bifunctional UDP-N-acetylglucosamine pyrophosphorylase / glucosamine-1-phosphate N-acetyltransferase: glmU (A6B35_20590).

Other genes on the map:
- A6B35_08115: UDP-glucose 4-epimerase GalE [K01784; EC 5.1.3.2]
- A6B35_10420: oxidoreductase [K01784; EC 5.1.3.2]
- A6B35_27180: capsular biosynthesis protein CpsI [K08679; EC 5.1.3.6]
- A6B35_13515: protein CapI [K08679; EC 5.1.3.6]

Modules complete in this genome:
- ADP-LDmanHep biosynthesis, sedoheptulose-7P => ADP-LDmanHep (M00064)
- dTDP-L-Rha biosynthesis, Glc-1P => dTDP-L-Rha (M00793)
- GDP-L-Fuc biosynthesis, GDP-Man => GDP-L-Fuc (M01016)
